# Alanine, aspartate and glutamate metabolism - Ectopseudomonas alcaliphila
KEGG pathway pall00250
Organism: Ectopseudomonas alcaliphila (Prokaryotes > Bacteria > other Gammaproteobacteria > Ectopseudomonas)
Genes are placed on KEGG's reference pathway by orthology. The organism may not use every step.
Class: Metabolism > Amino acid metabolism

Reactions
4-Aminobutanoate <=> Succinate semialdehyde. 4-Aminobutanoate + 2-Oxoglutarate <=> Succinate semialdehyde + L-Glutamate (R01648, EC 2.6.1.19). Catalysed by 5-aminovalerate/4-aminobutyrate aminotransferase: UYA_01050.
Succinate semialdehyde => Succinate. Succinate semialdehyde + NAD+ + H2O <=> Succinate + NADH + H+ (R00713, EC 1.2.1.16). Catalysed by succinate-semialdehyde dehydrogenase / glutarate-semialdehyde dehydrogenase: UYA_01045, gabD (UYA_21050).
Succinate semialdehyde => Succinate. Succinate semialdehyde + NADP+ + H2O <=> Succinate + NADPH + H+ (R00714, EC 1.2.1.16, 1.2.1.79). Catalysed by succinate-semialdehyde dehydrogenase / glutarate-semialdehyde dehydrogenase: UYA_01045, gabD.
L-Glutamate <=> Ammonia + 2-Oxoglutarate. L-Glutamate + NAD+ + H2O <=> 2-Oxoglutarate + Ammonia + NADH + H+ (R00243, EC 1.4.1.2). Catalysed by glutamate dehydrogenase: UYA_15445.
L-Glutamate <=> Ammonia + 2-Oxoglutarate. L-Glutamate + NADP+ + H2O <=> 2-Oxoglutarate + Ammonia + NADPH + H+ (R00248, EC 1.4.1.13, 1.4.1.4). Catalysed by glutamate dehydrogenase (NADP+): UYA_09370; glutamate synthase (NADPH) large chain: UYA_02535; glutamate synthase (NADPH) small chain: UYA_02540.
L-Glutamine + 2-Oxoglutarate => L-Glutamate. 2 L-Glutamate + NADP+ <=> L-Glutamine + 2-Oxoglutarate + NADPH + H+ (R00114, EC 1.4.1.13). Catalysed by glutamate synthase (NADPH) large chain: UYA_02535; glutamate synthase (NADPH) small chain: UYA_02540.
L-Glutamate => L-Glutamine. ATP + L-Glutamate + Ammonia <=> ADP + Orthophosphate + L-Glutamine (R00253, EC 6.3.1.2). Catalysed by glutamine synthetase: UYA_01610, UYA_01615, UYA_03225, UYA_10490, UYA_15200, UYA_22075, UYA_23385, UYA_24135.
L-Glutamine => Ammonia + L-Glutamate. L-Glutamine + H2O <=> L-Glutamate + Ammonia (R00256, EC 3.5.1.2, 6.3.5.5). Catalysed by glutaminase: UYA_00630; carbamoyl-phosphate synthase large subunit: UYA_18865; carbamoyl-phosphate synthase small subunit: UYA_18870.
L-Glutamine => Carbamoyl phosphate. 2 ATP + L-Glutamine + HCO3- + H2O <=> 2 ADP + Orthophosphate + L-Glutamate + Carbamoyl phosphate (R00575, EC 6.3.5.5). Catalysed by carbamoyl-phosphate synthase large subunit: UYA_18865; carbamoyl-phosphate synthase small subunit: UYA_18870.
2-Oxoglutaramate => 2-Oxoglutarate. 2-Oxoglutaramate + H2O <=> 2-Oxoglutarate + Ammonia (R00269, EC 3.5.1.3). Catalysed by omega-amidase: UYA_18015.
L-Glutamine => D-Glucosamine 6-phosphate. L-Glutamine + D-Fructose 6-phosphate <=> L-Glutamate + D-Glucosamine 6-phosphate (R00768, EC 2.6.1.16). Catalysed by glutamine---fructose-6-phosphate transaminase (isomerizing): UYA_24440.
L-Glutamine => 5-Phosphoribosylamine. 5-Phosphoribosylamine + Diphosphate + L-Glutamate <=> L-Glutamine + 5-Phospho-alpha-D-ribose 1-diphosphate + H2O (R01072, EC 2.4.2.14). Catalysed by amidophosphoribosyltransferase: UYA_10155.
(S)-1-Pyrroline-5-carboxylate <=> L-Glutamate. (S)-1-Pyrroline-5-carboxylate + NAD+ + 2 H2O <=> L-Glutamate + NADH + H+ (R00707, EC 1.2.1.88). Catalysed by RHH-type transcriptional regulator, proline utilization regulon repressor / proline dehydrogenase / delta 1-pyrroline-5-carboxylate dehydrogenase: putA (UYA_05245).
(S)-1-Pyrroline-5-carboxylate <=> L-Glutamate. (S)-1-Pyrroline-5-carboxylate + NADP+ + 2 H2O <=> L-Glutamate + NADPH + H+ (R00708, EC 1.2.1.88). Catalysed by RHH-type transcriptional regulator, proline utilization regulon repressor / proline dehydrogenase / delta 1-pyrroline-5-carboxylate dehydrogenase: putA.
L-Alanine <=> Pyruvate. L-Alanine + 2-Oxoglutarate <=> Pyruvate + L-Glutamate (R00258, EC 2.6.1.2). Catalysed by alanine-synthesizing transaminase: UYA_13255.
Pyruvate => L-Alanine. L-Alanine + NAD+ + H2O <=> Pyruvate + Ammonia + NADH + H+ (R00396, EC 1.4.1.1). Catalysed by alanine dehydrogenase: UYA_02145.
2-Oxosuccinamate => Oxaloacetate. 2-Oxosuccinamate + H2O <=> Oxaloacetate + Ammonia (R00348, EC 3.5.1.3). Catalysed by omega-amidase: UYA_18015.
L-Aspartate <=> Oxaloacetate. L-Aspartate + 2-Oxoglutarate <=> Oxaloacetate + L-Glutamate (R00355, EC 2.6.1.1). Catalysed by aspartate aminotransferase: UYA_16495.
L-Aspartate => Oxaloacetate. L-Aspartate + H2O + Oxygen <=> Oxaloacetate + Ammonia + Hydrogen peroxide (R00357, EC 1.4.3.16). Catalysed by L-aspartate oxidase: UYA_07675.
L-Asparagine => L-Aspartate. L-Asparagine + H2O <=> L-Aspartate + Ammonia (R00485, EC 3.5.1.1). Catalysed by L-asparaginase: UYA_00615.
L-Aspartate => Fumarate. L-Aspartate <=> Fumarate + Ammonia (R00490, EC 4.3.1.1). Catalysed by aspartate ammonia-lyase: UYA_00580.
L-Aspartate <=> D-Aspartate (R00491, EC 5.1.1.13). Catalysed by aspartate racemase: UYA_18270.
L-Aspartate <=> L-Asparagine. ATP + L-Aspartate + L-Glutamine + H2O <=> AMP + Diphosphate + L-Asparagine + L-Glutamate (R00578, EC 6.3.5.4). Catalysed by asparagine synthase (glutamine-hydrolysing): UYA_15680.
L-Aspartate => N6-(1,2-Dicarboxyethyl)-AMP. GTP + IMP + L-Aspartate <=> GDP + Orthophosphate + N6-(1,2-Dicarboxyethyl)-AMP (R01135, EC 6.3.4.4). Catalysed by adenylosuccinate synthase: UYA_02985.
N6-(1,2-Dicarboxyethyl)-AMP => Fumarate. N6-(1,2-Dicarboxyethyl)-AMP <=> Fumarate + AMP (R01083, EC 4.3.2.2). Catalysed by adenylosuccinate lyase: UYA_11360.
L-Aspartate => N-Carbamoyl-L-aspartate. Carbamoyl phosphate + L-Aspartate <=> Orthophosphate + N-Carbamoyl-L-aspartate (R01397, EC 2.1.3.2). Catalysed by aspartate carbamoyltransferase catalytic subunit: UYA_01875.
L-Aspartate => N-(L-Arginino)succinate. ATP + L-Citrulline + L-Aspartate <=> AMP + Diphosphate + N-(L-Arginino)succinate (R01954, EC 6.3.4.5). Catalysed by argininosuccinate synthase: UYA_07320.
N-(L-Arginino)succinate => Fumarate. N-(L-Arginino)succinate <=> Fumarate + L-Arginine (R01086, EC 4.3.2.1). Catalysed by argininosuccinate lyase: UYA_01295.
